Organism: Prunus persica. Proteins placed by automatic annotation (unreviewed entries).

Sub-pathway: glutaryl-CoA from L-lysine
Step 6 of 6: dihydrolipoyllysine-residue succinyltransferase (EC 2.3.1.61). Genes: PRUPE_3G215800 (M5X4U1), PRUPE_4G216900 (A0A251PP68)
  N(6)-[(R)-dihydrolipoyl]-L-lysyl-[protein] + succinyl-CoA = N(6)-[(R)-S(8)-succinyldihydrolipoyl]-L-lysyl-[protein] + CoA [RHEA:15213]

Not placed at a step:
Other members. Genes: PRUPE_7G189800 (M5VVR4)

Pathway: L-lysine degradation via saccharopine pathway (amino-acid degradation) in Prunus persica.
